Kcnd2
Organism: Mus musculus (translated from human by orthology)
Identifier: Q9Z0V2
Protein name: A-type voltage-gated potassium channel KCND2

Regulation collected from pathway and interaction resources:
- Dpp6 (A-type potassium channel modulatory protein DPP6) activates Kcnd2 [HINT, SIGNOR; PMID 15454437, 34552243, 35597238, 17130523]
- Kcnip3 inhibits Kcnd2 [BioGRID, CA1, Cui2007, Wang; PMID 32641494, 12451113, 12829703]
- Prkaca (cAMP-dependent protein kinase catalytic subunit alpha) inhibits Kcnd2 [CA1, Cui2007, PhosphoSite, Wang, iPTMnet, phosphoELM; PMID 12451113, 10681507, 20045463]
- Camk2g (Calcium/calmodulin-dependent protein kinase type II subunit gamma) acts on Kcnd2 [PhosphoPoint, PhosphoSite, Sparser; PMID 15071113, 24404150]
- Kcnip4 activates Kcnd2 [HPRD, SIGNOR; PMID 11847232, 24811166]
- Mapk1 (Mitogen-activated protein kinase 1) activates Kcnd2 [CA1, Cui2007, SIGNOR, Wang, iPTMnet; PMID 11080179, 12077183]
- Camk2a (Calcium/calmodulin-dependent protein kinase type II subunit alpha) activates Kcnd2 [CA1, Cui2007, PhosphoPoint, PhosphoSite, Wang; PMID 15071113]
- Camk2b acts on Kcnd2 [PhosphoPoint, PhosphoSite; PMID 15071113]
- Dpp10 activates Kcnd2 [SIGNOR, Wang; PMID 15454437]
- Flna activates Kcnd2 [SIGNOR; PMID 11102480]
- Il16 (Pro-interleukin-16) acts on Kcnd2 [CellTalkDB, Cellinker, EMBRACE, Fantom5, HPRD, Ramilowski2015, iTALK; PMID 10479680]
- Irx5 (Iroquois-class homeodomain protein IRX-5) activates (majority of sources) or inhibits Kcnd2 [ExTRI, GEREDB, NTNU.Curated, SIGNOR; PMID 16239150, 18815185]
- Ar (Androgen receptor) regulates transcription of Kcnd2 [HTRIdb; PMID 20610535]
- Phosphorylation at Thr38 by Prkaca [KEA, PhosphoSite; PMID 10681507]
- Phosphorylation at Ser438 by Camk2g [KEA, Sparser; PMID 15071113, 24404150]; Camk2a [KEA; PMID 15071113]; Camk2b [KEA; PMID 15071113]
- Phosphorylation at Ser459 by Camk2g [KEA; PMID 15071113]; Camk2a [KEA; PMID 15071113]; Camk2b [KEA; PMID 15071113]
- Phosphorylation at Ser552 by Prkaca [KEA, PhosphoSite; PMID 10681507]
- Phosphorylation at Thr602 by Mapk1 [PhosphoSite, SIGNOR; PMID 11080179]; Mapk3 [PhosphoSite]
- Phosphorylation at Thr607 by Mapk1 [PhosphoSite, SIGNOR; PMID 11080179]; Mapk3 [PhosphoSite]; Mapk14 [PhosphoSite]
- Phosphorylation at Ser616 by Mapk1 [PhosphoSite, SIGNOR; PMID 11080179]; Gsk3b [PhosphoSite]; Mapk3 [PhosphoSite]
- Binding partners, no direction known: Flnc [HPRD, Lit-BM-17; PMID 11102480]; Kcnip1 [HINT, HPRD, Lit-BM-17, SPIKE; PMID 14980207, 15358149, 34552243, 15184042, 10676964]; Kcnip2 [BioGRID, HINT, HPRD; PMID 11287421, 20709747, 14623880, 14980201, 15358149, 35597238]